External stimuli response > pathogen > defense mechanisms > pathogen polygalacturonase inhibitor (PGIP)
Ananas comosus, MapMan bin assignment (PLAZA 5.0)

Identifier: 26.9.3.4
Parent bin: External stimuli response > pathogen > defense mechanisms

Genes assigned to this bin (2):
- LOC109711578 (polygalacturonase inhibitor 1-like)
- LOC109725524 (polygalacturonase inhibitor 1-like)
